Glycolysis in Secundilactobacillus malefermentans

Class: Carbohydrate degradation. Proteins placed by automatic annotation (unreviewed entries).

Sub-pathway: D-glyceraldehyde 3-phosphate and glycerone phosphate from D-glucose
Step 2 of 4: glucose-6-phosphate isomerase (EC 5.3.1.9). Genes: pgi (C5L31_000524, A0A4R5NQA4)
  alpha-D-glucose 6-phosphate = beta-D-fructose 6-phosphate [RHEA:11816]

Sub-pathway: D-glyceraldehyde 3-phosphate from glycerone phosphate
Step 1 of 1: triose-phosphate isomerase (EC 5.3.1.1). Genes: tpiA (C5L31_001766, A0A4R5NDZ3)
  D-glyceraldehyde 3-phosphate = dihydroxyacetone phosphate [RHEA:18585]

Sub-pathway: pyruvate from D-glyceraldehyde 3-phosphate
Step 2 of 5: phosphoglycerate kinase (EC 2.7.2.3). Genes: pgk (C5L31_001765, A0A4R5NEH0)
  (2R)-3-phosphoglycerate + ATP = (2R)-3-phospho-glyceroyl phosphate + ADP [RHEA:14801]
Step 3 of 5: phosphoglycerate mutase (2,3-diphosphoglycerate-dependent) (EC 5.4.2.11); phosphoglycerate mutase (2,3-diphosphoglycerate-independent) (EC 5.4.2.12). Genes: gpmA (C5L31_000337, A0A4R5NL94), gpmA (C5L31_001096, A0A4R5NQZ3)
  (2R)-2-phosphoglycerate = (2R)-3-phosphoglycerate [RHEA:15901]
Step 4 of 5: phosphopyruvate hydratase (EC 4.2.1.11). Genes: eno (C5L31_001767, A0A4R5NDK4), eno (C5L31_000297, A0A4R5NL56)
  (2R)-2-phosphoglycerate = phosphoenolpyruvate + H2O [RHEA:10164]
Step 5 of 5: pyruvate kinase (EC 2.7.1.40). Genes: C5L31_001312 (A0A4R5NNM2)
  pyruvate + ATP = phosphoenolpyruvate + ADP + H(+) [RHEA:18157]
